Organism: Marchantia polymorpha
Source: MapMan bin assignment (PLAZA 5.0)

Genes assigned to this bin (1):
- Mapoly0014s0216

MapMan bin: Protein homeostasis > ubiquitin-proteasome system > 26S proteasome > 19S regulatory particle > non-ATPase components > regulatory component RPN7
Identifier: 19.2.5.2.2.6
Parent bin: Protein homeostasis > ubiquitin-proteasome system > 26S proteasome > 19S regulatory particle > non-ATPase components
